Organism: Oryza alta
Source: MapMan bin assignment (PLAZA 5.0)

Genes assigned to this bin (3):
- GWHGAZTO048319
- GWHGAZTO050839
- GWHGAZTO094907

MapMan bin: Cell wall organisation > pectin > modification and degradation > polygalacturonase activities > non-catalytic polygalacturonase regulator
Identifier: 21.3.5.1.4
Parent bin: Cell wall organisation > pectin > modification and degradation > polygalacturonase activities
